Pathway: Nucleotide excision repair - Altererythrobacter rubellus
KEGG pathway arue03420
Organism: Altererythrobacter rubellus (Prokaryotes > Bacteria > Alphaproteobacteria > Altererythrobacter)
Genes are placed on KEGG's reference pathway by orthology. The organism may not use every step.
Only part of this genome's gene assignments is listed here.
Class: Genetic Information Processing > Replication and repair

Nucleotide excision repair (NER) is a mechanism to recognize and repair bulky DNA damage caused by compounds, environmental carcinogens, and exposure to UV-light. In humans hereditary defects in the NER pathway are linked to at least three diseases: xeroderma pigmentosum (XP), Cockayne syndrome (CS), and trichothiodystrophy (TTD). The repair of damaged DNA involves at least 30 polypeptides within two different sub-pathways of NER known as transcription-coupled repair (TCR-NER) and global genome repair (GGR-NER). TCR refers to the expedited repair of lesions located in the actively transcribed strand of genes by RNA polymerase II (RNAP II). In GGR-NER the first step of damage recognition involves XPC-hHR23B complex together with XPE complex (in prokaryotes, uvrAB complex). The following steps of GGR-NER and TCR-NER are similar.

Genes
  ligA (QQX03_06860): DNA ligase (NAD+) [K01972; EC 6.5.1.2]
  polA (QQX03_03265): DNA polymerase I [K02335; EC 2.7.7.7]
  uvrA (QQX03_05770): excinuclease ABC subunit A [K03701]
  uvrB (QQX03_04805): excinuclease ABC subunit B [K03702]
  uvrC (QQX03_06260): excinuclease ABC subunit C [K03703]
  mfd (QQX03_08655): transcription-repair coupling factor (superfamily II helicase) [K03723; EC 5.6.2.4]
